Protein export - Mesoplasma melaleucae
KEGG pathway eml03060
Organism: Mesoplasma melaleucae (Prokaryotes > Bacteria > Mycoplasmatota > Mesoplasma)
Genes are placed on KEGG's reference pathway by orthology. The organism may not use every step.
Only part of this genome's gene assignments is listed here.
Class: Genetic Information Processing > Folding, sorting and degradation

The protein export is the active transport of proteins from the cytoplasm to the exterior of the cell, or to the periplasmic compartment in Gram-negative bacteria. The sec dependent pathway is the general protein export system that transports newly synthesized proteins into or across the cell membrane. The translocation channel is formed from a conserved trimeric membrane protein complex, called the Sec61/SecY complex. The twin-arginine translocation (Tat) pathway is another protein transport system that transports folded proteins in bacteria, archaea, and chloroplasts. Many Tat systems comprise three functionally different membrane proteins, TatA, TatB, and TatC, but TatA and TatE seem to have overlapping functions, with TatA having by far the more important role.

Genes:
* secA (EMELA_v1c00810): preprotein translocase subunit SecA [K03070; EC 7.4.2.8]
* secG (EMELA_v1c00920): preprotein translocase subunit SecG [K03075]
* secY (EMELA_v1c01680): preprotein translocase subunit SecY [K03076]
* lspA (EMELA_v1c05380): signal peptidase II [K03101; EC 3.4.23.36]
* ffh (EMELA_v1c06770): signal recognition particle subunit SRP54 [K03106; EC 3.6.5.4]
* ftsY (EMELA_v1c02870): fused signal recognition particle receptor [K03110]
* yidC (EMELA_v1c09010): YidC/Oxa1 family membrane protein insertase [K03217]
* secDF (EMELA_v1c03900): SecD/SecF fusion protein [K12257]
